Organism: Jannaschia seosinensis. Proteins placed by automatic annotation (unreviewed entries).

Member: long-chain-acyl-CoA dehydrogenase (EC 1.3.8.8); medium-chain acyl-CoA dehydrogenase (EC 1.3.8.7). Genes: fadE (JSE7799_02565, A0A0M7BAM1)
  a long-chain 2,3-saturated fatty acyl-CoA + oxidized [electron-transfer flavoprotein] + H(+) = a long-chain (2E)-enoyl-CoA + reduced [electron-transfer flavoprotein] [RHEA:17721]
  a medium-chain 2,3-saturated fatty acyl-CoA + oxidized [electron-transfer flavoprotein] + H(+) = a medium-chain (2E)-enoyl-CoA + reduced [electron-transfer flavoprotein] [RHEA:14477]
Member: 3-hydroxyacyl-CoA dehydrogenase (EC 1.1.1.35). Genes: fadJ_1 (JSE7799_00753, A0A0M7B7M6), fadJ_3 (JSE7799_03234, A0A0M7BCN6), fadJ_2 (JSE7799_02563, A0A0M7BEP3)
  a (3S)-3-hydroxyacyl-CoA + NAD(+) = a 3-oxoacyl-CoA + NADH + H(+) [RHEA:22432]

Pathway: fatty acid beta-oxidation (lipid metabolism) in Jannaschia seosinensis.
